Adenosylcobalamin biosynthesis in Alkalisalibacterium limincola

Class: Cofactor biosynthesis. Proteins placed by automatic annotation (unreviewed entries).

Sub-pathway: adenosylcobalamin from cob(II)yrinate a,c-diamide
Step 2 of 7: corrinoid adenosyltransferase (EC 2.5.1.17). Genes: FU658_12320 (A0A5C8KKR5)
  2 cob(II)yrinate a,c diamide + reduced [electron-transfer flavoprotein] + 2 ATP = 2 adenosylcob(III)yrinate a,c-diamide + 2 triphosphate + oxidized [electron-transfer flavoprotein] + 3 H(+) [RHEA:11528]
  2 cob(II)alamin + reduced [electron-transfer flavoprotein] + 2 ATP = 2 adenosylcob(III)alamin + 2 triphosphate + oxidized [electron-transfer flavoprotein] + 3 H(+) [RHEA:28671]
